A KEGG organism pathway
Organism: Meleagris gallopavo (turkey) (Eukaryotes > Animals > Birds > Galliformes)
Projected from a reference pathway through KEGG orthologs, so not all of it need apply to this organism.

Interactions and regulation (reference wiring, genes placed by orthology)
  RPTOR binds MTOR.
  MTOR binds MLST8.
  The complex of RPTOR + MTOR + MLST8 inhibits the complex of ULK2 + ATG13 + ATG101 by phosphorylation.
  The complex of RPTOR + MTOR + MLST8 activates IGBP1.
  IGBP1 activates PPP2CA/PPP2CB.
  PPP2CA/PPP2CB inhibits the complex of ULK2 + ATG13 + ATG101 by dephosphorylation.
  ULK2 activates ATG13.
  ATG13 binds ATG101.
  PIK3C3 activates 1-Phosphatidyl-D-myo-inositol by phosphorylation.
  ATG10 activates ATG12.
  ATG5 binds ATG12.
  ATG16L1 binds the complex of ATG12 + ATG5.
  The complex of ATG16L1 + ATG12 + ATG5 indirectly activates GABARAPL1/GABARAPL2.
  The complex of ATG16L1 + ATG12 + ATG5 activates ATG3.
  ATG3 activates GABARAPL1/GABARAPL2.
  ATG4A/ATG4B/ATG4C activates GABARAPL1/GABARAPL2.
  ATG4A/ATG4B/ATG4C inhibits the complex of GABARAPL1/GABARAPL2 + Phosphatidylethanolamine.
  ATG7 activates ATG12 and GABARAPL1/GABARAPL2.

Genes
  PIK3C3 (100547298): phosphatidylinositol 3-kinase catalytic subunit type 3 isoform X1 [K00914; EC 2.7.1.137]
  PPP2CA (100546612): serine/threonine-protein phosphatase 2A catalytic subunit alpha isoform [K04382; EC 3.1.3.16]
  PPP2CB (100549769): serine/threonine-protein phosphatase 2A catalytic subunit beta isoform [K04382; EC 3.1.3.16]
  MTOR (100547037): serine/threonine-protein kinase mTOR [K07203; EC 2.7.11.1]
  RPTOR (100549898): regulatory-associated protein of mTOR [K07204]
  MLST8 (100550866): LOW QUALITY PROTEIN: target of rapamycin complex subunit LST8 [K08266]
  ULK2 (100538803): serine/threonine-protein kinase ULK2 isoform X1 [K08269; EC 2.7.11.1]
  ATG13 (100549211): autophagy-related protein 13 isoform X7 [K08331]
  PIK3R4 (100551310): phosphoinositide 3-kinase regulatory subunit 4 [K08333; EC 2.7.11.1]
  BECN1 (100547760): beclin-1 [K08334]
  ATG12 (104917092): ubiquitin-like protein ATG12 [K08336]
  ATG7 (100539877): ubiquitin-like modifier-activating enzyme ATG7 isoform X1 [K08337]
  ATG5 (100547360): autophagy protein 5 [K08339]
  GABARAPL1 (100544791): gamma-aminobutyric acid receptor-associated protein-like 1 [K08341]
  GABARAPL2 (100551271): gamma-aminobutyric acid receptor-associated protein-like 2 [K08341]
  ATG4A (100541156): cysteine protease ATG4A [K08342; EC 3.4.22.-]
  ATG4B (100547223): cysteine protease ATG4B [K08342; EC 3.4.22.-]
  ATG4C (100549889): cysteine protease ATG4C [K08342; EC 3.4.22.-]
  ATG3 (100539432): ubiquitin-like-conjugating enzyme ATG3 [K08343]
  IGBP1 (100538533): immunoglobulin-binding protein 1 [K17606]
  ATG10 (104915278): LOW QUALITY PROTEIN: ubiquitin-like-conjugating enzyme ATG10 [K17888]
  ATG16L1 (100549478): autophagy-related protein 16-1 isoform X1 [K17890]
  ATG2B (100543154): autophagy-related protein 2 homolog B [K17906]
  104911236: autophagy-related protein 2 homolog B-like [K17906]
  ATG9B (100545397): LOW QUALITY PROTEIN: autophagy-related protein 9A-like [K17907]
  ATG9A (100549270): autophagy-related protein 9A [K17907]
  WIPI2 (100538905): WD repeat domain phosphoinositide-interacting protein 2 isoform X1 [K17908]
  WIPI1 (100546057): WD repeat domain phosphoinositide-interacting protein 1 [K17908]
  ATG101 (100538558): autophagy-related protein 101 [K19730]

This pathway is Autophagy - other - Meleagris gallopavo (turkey).
KEGG pathway mgp04136
Class: Cellular Processes > Transport and catabolism

Autophagy is a degradative pathway for the removal of cytoplasmic materials in eukaryotic cells, and is characterized by the formation of a double-membrane structure called the autophagosome, either in a housekeeping capacity or during stress and senescence. The process of autophagy could be divided into several stages: induction, vesicle nucleation, elongation and closure, and fusion and digestion. Most essential autophagic machineries are conserved throughout eukaryotes (see map04140 for animals and map04138 for fungi). This map is for other eukaryotes including plants and protists, where autophagy related genes (ATGs) play similar roles in the life cycle. However, autophagy has been relatively less studied in lower eukaryotes.
